MapMan bin: Phytohormone action > abscisic acid > perception and signalling > perception modulator (ABAR)
Species: Oryza brachyantha
Database: MapMan bin assignment (PLAZA 5.0)
Identifier: 11.1.2.6
Parent bin: Phytohormone action > abscisic acid > perception and signalling

Genes assigned to this bin (1):
- LOC102717356 (magnesium-chelatase subunit ChlH, chloroplastic)
